Organism: Theobroma cacao
Source: PlantGSEA

Genes (53):
Thecc1EG030175, Thecc1EG010888, Thecc1EG022391, Thecc1EG013821, Thecc1EG007171, Thecc1EG028767, Thecc1EG000062, Thecc1EG034409, Thecc1EG029805, Thecc1EG004566, Thecc1EG001039, Thecc1EG026907, Thecc1EG015919, Thecc1EG037207, Thecc1EG005412, Thecc1EG025805, Thecc1EG024940, Thecc1EG000438, Thecc1EG016582, Thecc1EG015114, Thecc1EG041963, Thecc1EG031644, Thecc1EG008214, Thecc1EG041866, Thecc1EG028866,
Thecc1EG028873, Thecc1EG005074, Thecc1EG000867, Thecc1EG012755, Thecc1EG018470, Thecc1EG017892, Thecc1EG011764, Thecc1EG042593, Thecc1EG034849, Thecc1EG042062, Thecc1EG039448, Thecc1EG002532, Thecc1EG015645, Thecc1EG009970, Thecc1EG000215, Thecc1EG005689, Thecc1EG015486, Thecc1EG025205, Thecc1EG046875, Thecc1EG010868, Thecc1EG011330, Thecc1EG034628, Thecc1EG016864, Thecc1EG033793, Thecc1EG044944,
Thecc1EG040945, Thecc1EG029776, Thecc1EG038389

Gene set: TRANSCRIPTION_FACTOR_HB
Transcription related
